Hepatitis B - Mus pahari (shrew mouse)
KEGG pathway mpah05161
Organism: Mus pahari (shrew mouse) (Eukaryotes > Animals > Mammals > Rodents)
Derived from the reference map by orthology, which does not show that the pathway is active here.
Class: Human Diseases > Infectious disease: viral

[Interactions and regulation (reference wiring, genes placed by orthology)]
* Tgfb1/Tgfb2/Tgfb3 activates the complex of Tgfbr1 + Tgfbr2.
* Tgfbr1 activates Smad3 by phosphorylation.
* Smad3 changes state to Smad3.
* Smad3 induces expression of Cdkn1a.
* Mapk8/Mapk10/Mapk9 activates Smad3 by phosphorylation.
* Smad3 induces expression of Myc.
* Egr2/Egr3 induces expression of Faslg.
* Egr2/Egr3 binds Crebbp/Ep300.
* Nfkb1 inhibits Nfkb1/Rela.
* Nfkb1/Rela induces expression of Mmp9 and Bcl2.
* Nfkb1/Rela dissociates from Nfkbia.
* Faslg activates Fas.
* Fas activates Fadd.
* Fadd activates Casp8.
* Casp8 activates Bid and Casp3.
* Pik3ca group (Pik3ca, Pik3cd, Pik3cb, Pik3r3, Pik3r1, Pik3r2) indirectly activates Akt2/Akt3/Akt1 by phosphorylation.
* Akt2/Akt3/Akt1 activates Chuk/Ikbkb/Ikbkg by phosphorylation.
* Akt2/Akt3/Akt1 inhibits Bad by phosphorylation.
* Chuk/Ikbkb/Ikbkg activates Nfkbia.
* 110327565 [CASP12] activates Casp3.
* Tp53 induces expression of Bax, Fas and Cdkn1a.
* Cdkn1a inhibits the complex of Ccne1/Ccne2 + Cdk2 and the complex of Cdk2 + Ccna2/Ccna1.
* The complex of Ccne1/Ccne2 + Cdk2 activates Rb1.
* Rb1 dissociates from E2f1/E2f2/E2f3.
* Bcl2 inhibits Bax.
* Apaf1 activates Casp9.
* Apaf1 binds 110316223 [CYC]/110317786 [CYC]/110332378 [CYC].
* Casp9 activates Casp3.
* Birc5 inhibits Casp9 and Casp3.
* Atp6ap1 binds Prkca/Prkcb/Prkcg.
* Ccne1/Ccne2 dissociates from Rb1.
* Jak1 group (Jak1, Jak2, Jak3, Tyk2) activates Stat1 group (Stat1, Stat2, Stat4, Stat5b, Stat6, 110331871 [STAT5A]) and Stat3 by phosphorylation.
* Mapk8/Mapk10/Mapk9 activates Jun and Smad4.
* Nfatc1 group (Nfatc1, Nfatc2, Nfatc3, Nfatc4) induces expression of Tnf.
* Calcium cation activates Ptk2b.
* Ptk2b activates Src.
* Src activates Grb2.
* Grb2 activates Sos2/Sos1.
* Sos2/Sos1 activates Hras group (Hras, Kras, Nras, 110318967 [HRAS], 110333346 [HRAS], 110338480 [HRAS]).
* Hras group activates Araf/Braf/Raf1 and Map3k1.
* Araf/Braf/Raf1 activates Map2k1/Map2k2 by phosphorylation.
* Map2k1/Map2k2 activates Mapk3/Mapk1 by phosphorylation.
* Mapk3/Mapk1 indirectly activates Creb1 group (Creb1, Creb3l2, Creb3l1, Creb3l4, Creb3l3, Creb3, Atf2, Atf4, Creb5, Atf6b) by phosphorylation.
* Prkca/Prkcb/Prkcg activates Araf/Braf/Raf1.
* Nfkbia dissociates from Nfkb1/Rela.
* The complex of Creb1 group + Atf2 induces expression of Pcna.
* Jun/Fos induces expression of Mmp9.
* Tlr2 activates the complex of Myd88 + Tirap.
* The complex of Myd88 + Tirap activates the complex of Irak1 + Irak4.
* The complex of Irak1 + Irak4 activates Tirap.
* Nfkb1/Rela induces expression of Tnf and Il6.
* Irak4 activates Tlr4 and Traf6.
* Tlr4 activates Ticam2.
* Ticam2 activates Ticam1.
* Ticam1 activates Traf3.
* Traf3 activates Tbk1.
* Traf6 activates Tab1.
* Tlr3 activates Ticam1.
* Map3k7 activates Chuk/Ikbkb/Ikbkg, Map2k1/Map2k2, Map2k3/Map2k6 and Map2k4/Map2k7 by phosphorylation.
* Chuk/Ikbkb/Ikbkg phosphorylates Nfkbia.
* Map2k3/Map2k6 activates Mapk11 group (Mapk11, Mapk12, Mapk13, Mapk14) by phosphorylation.
* Mapk11 group activates Mapk8 group (Mapk8, Mapk10, Mapk9, Jun).
* Map2k1/Map2k2 activates Mapk11 group and Mapk8/Mapk10/Mapk9 by phosphorylation.
* Mapk8/Mapk10/Mapk9 activates Src.
* Mapk8/Mapk10/Mapk9 activates Mapk8 group by phosphorylation.
* 110315179 [IFNA] group (110315179 [IFNA], 110315688 [IFNA], 110322994 [IFNA], 110323165 [IFNA], 110323303 [IFNA], 110323342 [IFNA], 110323382 [IFNA], 110323390 [IFNA], 110323408 [IFNA], 110323416 [IFNA], 110323424 [IFNA], 110323427 [IFNA]) activates Ifnar1.
* Ifnar1 indirectly activates the complex of Stat1 + Stat2 by phosphorylation.
* The complex of Stat1 + Stat2 induces expression of Myd88.
* Rigi activates Mavs.
* Mavs activates Traf3.
* Ifih1 activates Mavs.
* The complex of Tbk1 + Ikbke activates Irf3/Irf7 by phosphorylation.
* Irf3/Irf7 induces expression of 110315179 [IFNA] group and Ifnb1.

[Genes]
* Pik3ca (110319750): phosphatidylinositol 4,5-bisphosphate 3-kinase catalytic subunit alpha isoform isoform X1 [K00922; EC 2.7.1.153]
* Pik3cd (110323448): phosphatidylinositol 4,5-bisphosphate 3-kinase catalytic subunit delta isoform isoform X1 [K00922; EC 2.7.1.153]
* Pik3cb (110327251): phosphatidylinositol 4,5-bisphosphate 3-kinase catalytic subunit beta isoform isoform X1 [K00922; EC 2.7.1.153]
* Mmp9 (110318332): matrix metalloproteinase-9 isoform X1 [K01403; EC 3.4.24.35]
* Apaf1 (110326877): apoptotic protease-activating factor 1 isoform X1 [K02084]
* Bad (110326250): bcl2-associated agonist of cell death isoform X1 [K02158]
* Bax (110320030): apoptosis regulator BAX isoform X1 [K02159]
* Bcl2 (110321591): apoptosis regulator Bcl-2 [K02161]
* Casp3 (110336608): caspase-3 [K02187; EC 3.4.22.56]
* Cdk2 (110327130): cyclin-dependent kinase 2 isoform X1 [K02206; EC 2.7.11.22]
* Fadd (110333124): FAS-associated death domain protein [K02373]
* Nfkb1 (110319789): nuclear factor NF-kappa-B p105 subunit isoform X1 [K02580]
* Pik3r3 (110322865): phosphatidylinositol 3-kinase regulatory subunit gamma isoform X1 [K02649]
* Pik3r1 (110328811): phosphatidylinositol 3-kinase regulatory subunit alpha isoform X1 [K02649]
* Pik3r2 (110336420): phosphatidylinositol 3-kinase regulatory subunit beta [K02649]
* Prkca (110332714): protein kinase [K02677; EC 2.7.11.13]
* 110318967: GTPase HRas-like isoform X1 [K02833]
* Hras (110319567): GTPase HRas [K02833]
* 110333346: GTPase HRas-like [K02833]
* 110338480: GTPase HRas-like [K02833]
* Sos2 (110324314): son of sevenless homolog 2 isoform X1 [K03099]
* Sos1 (110335780): son of sevenless homolog 1 [K03099]
* Tnf (110335791): tumor necrosis factor isoform X1 [K03156]
* Traf3 (110324559): TNF receptor-associated factor 3 isoform X1 [K03174]
* Traf6 (110318382): TNF receptor-associated factor 6 [K03175; EC 2.3.2.27]
* Atp6ap1 (110313377): V-type proton ATPase subunit S1 isoform X1 [K03662]
* Grb2 (110331195): growth factor receptor-bound protein 2 isoform X1 [K04364]
* Braf (110316269): serine/threonine-protein kinase B-raf [K04365; EC 2.7.11.1]
* Raf1 (110314893): RAF proto-oncogene serine/threonine-protein kinase isoform X1 [K04366; EC 2.7.11.1]
* Map2k1 (110327244): dual specificity mitogen-activated protein kinase kinase 1 [K04368; EC 2.7.12.2]
* Map2k2 (110326321): dual specificity mitogen-activated protein kinase kinase 2 isoform X1 [K04369; EC 2.7.12.2]
* Mapk3 (110320020): mitogen-activated protein kinase 3 isoform X1 [K04371; EC 2.7.11.24]
* Mapk1 (110329343): mitogen-activated protein kinase 1 isoform X1 [K04371; EC 2.7.11.24]
* Atf4 (110334651): cyclic AMP-dependent transcription factor ATF-4 [K04374]
* Elk1 (110314286): ETS domain-containing protein Elk-1 [K04375]
* Myc (110334656): myc proto-oncogene protein [K04377]
* Fos (110324365): proto-oncogene c-Fos isoform X1 [K04379]
* Tgfbr2 (110327573): TGF-beta receptor type-2 isoform X1 [K04388; EC 2.7.11.30]
* Faslg (110322215): tumor necrosis factor ligand superfamily member 6 isoform X1 [K04389]
* Fas (110332797): tumor necrosis factor receptor superfamily member 6 [K04390]
* Casp8 (110321675): caspase-8 isoform X1 [K04398; EC 3.4.22.61]
* Casp9 (110323338): caspase-9 isoform X1 [K04399; EC 3.4.22.62]
* Tab1 (110334874): TGF-beta-activated kinase 1 and MAP3K7-binding protein 1 isoform X1 [K04403]
* Tab2 (110338176): LOW QUALITY PROTEIN: TGF-beta-activated kinase 1 and MAP3K7-binding protein 2 [K04404]
* Map3k1 (110328949): mitogen-activated protein kinase kinase kinase 1 [K04416; EC 2.7.11.25]
* Map3k7 (110338656): mitogen-activated protein kinase kinase kinase 7 isoform X1 [K04427; EC 2.7.11.25]
* Map2k4 (110331563): dual specificity mitogen-activated protein kinase kinase 4 isoform X1 [K04430; EC 2.7.12.2]
* Map2k7 (110336400): dual specificity mitogen-activated protein kinase kinase 7 isoform X1 [K04431; EC 2.7.12.2]
* Map2k3 (110331197): dual specificity mitogen-activated protein kinase kinase 3 [K04432; EC 2.7.12.2]
* Map2k6 (110331335): dual specificity mitogen-activated protein kinase kinase 6 [K04433; EC 2.7.12.2]
* Mapk8 (110325466): mitogen-activated protein kinase 8 isoform X1 [K04440; EC 2.7.11.24]
* Mapk10 (110330449): mitogen-activated protein kinase 10 isoform X1 [K04440; EC 2.7.11.24]
* Mapk9 (110332652): mitogen-activated protein kinase 9 isoform X1 [K04440; EC 2.7.11.24]
* Mapk11 (110334495): mitogen-activated protein kinase 11 isoform X1 [K04441; EC 2.7.11.24]
* Mapk12 (110334829): mitogen-activated protein kinase 12 isoform X1 [K04441; EC 2.7.11.24]
* Mapk13 (110337896): mitogen-activated protein kinase 13 [K04441; EC 2.7.11.24]
* Mapk14 (110337946): mitogen-activated protein kinase 14 isoform X1 [K04441; EC 2.7.11.24]
* Nfatc1 (110333017): nuclear factor of activated T-cells, cytoplasmic 1 isoform X1 [K04446]
* Jak2 (110316808): tyrosine-protein kinase JAK2 [K04447; EC 2.7.10.2]
* Jun (110323252): transcription factor AP-1 [K04448]
* Atf2 (110317821): cyclic AMP-dependent transcription factor ATF-2 isoform X1 [K04450]
* Tp53 (110331731): cellular tumor antigen p53 isoform X1 [K04451]
* Akt2 (110317258): RAC-beta serine/threonine-protein kinase isoform X1 [K04456; EC 2.7.11.1]
* Akt3 (110322284): RAC-gamma serine/threonine-protein kinase [K04456; EC 2.7.11.1]
* Akt1 (110324386): RAC-alpha serine/threonine-protein kinase isoform X1 [K04456; EC 2.7.11.1]
* Chuk (110334538): inhibitor of nuclear factor kappa-B kinase subunit alpha [K04467; EC 2.7.11.10]
* Crebbp (110330048): CREB-binding protein isoform X1 [K04498; EC 2.3.1.48]
* Ep300 (110334526): histone acetyltransferase p300 [K04498; EC 2.3.1.48]
* Smad4 (110333204): mothers against decapentaplegic homolog 4 [K04501]
* Tgfbr1 (110322784): TGF-beta receptor type-1 isoform X1 [K04674; EC 2.7.11.30]
* Stat3 (110332765): signal transducer and activator of transcription 3 isoform X1 [K04692]
* Bid (110316901): BH3-interacting domain death agonist [K04726]
* Myd88 (110327862): myeloid differentiation primary response protein MyD88 [K04729]
* Irak1 (110313647): interleukin-1 receptor-associated kinase 1 isoform X1 [K04730; EC 2.7.11.1]
* Irak4 (110334455): interleukin-1 receptor-associated kinase 4 isoform X1 [K04733; EC 2.7.11.1]
* Nfkbia (110324484): NF-kappa-B inhibitor alpha [K04734]
* Rela (110317041): transcription factor p65 [K04735]
* 110327565: caspase-12-like [K04741; EC 3.4.22.-]
* Pcna (110318283): proliferating cell nuclear antigen isoform X1 [K04802]
* Ifnar1 (110329827): interferon alpha/beta receptor 1 [K05130]
* Tlr3 (110337015): toll-like receptor 3 [K05401]
* Tirap (110328152): toll/interleukin-1 receptor domain-containing adapter protein isoform X1 [K05403]
* Il6 (110317140): interleukin-6 [K05405]
* Ticam2 (110333036): TIR domain-containing adapter molecule 2 [K05409]
* Tbk1 (110326206): serine/threonine-protein kinase TBK1 [K05410; EC 2.7.11.10]
* Irf3 (110332836): interferon regulatory factor 3 isoform X1 [K05411]
* 110315179: interferon alpha-4-like [K05414]
* 110315688: interferon alpha-2-like [K05414]
* 110322994: interferon alpha-11-like [K05414]
* 110323165: interferon alpha-5 [K05414]
* 110323303: interferon alpha-1-like [K05414]
* 110323342: interferon alpha-1-like [K05414]
* 110323382: interferon alpha-12-like [K05414]
* 110323390: interferon alpha-5 [K05414]
* 110323408: interferon alpha-1-like [K05414]
* 110323416: interferon alpha-12-like [K05414]
* 110323424: interferon alpha-7-like [K05414]
* 110323427: interferon alpha-7-like [K05414]
* Ifnb1 (110323346): interferon beta [K05415]
* Src (110317793): proto-oncogene tyrosine-protein kinase Src isoform X1 [K05704; EC 2.7.10.2]
* Ticam1 (110336092): TIR domain-containing adapter molecule 1 [K05842]
* Creb1 (110322391): cyclic AMP-responsive element-binding protein 1 isoform X1 [K05870]
* Ptk2b (110325924): protein-tyrosine kinase 2-beta isoform X1 [K05871; EC 2.7.10.2]
* Hspg2 (110323502): basement membrane-specific heparan sulfate proteoglycan core protein [K06255]
* Rb1 (110325233): retinoblastoma-associated protein [K06618]
* E2f3 (110333784): transcription factor E2F3 isoform X1 [K06620]
* Cdkn1a (110338236): cyclin-dependent kinase inhibitor 1 [K06625]
* Ccne1 (110324083): G1/S-specific cyclin-E1 isoform X1 [K06626]
* Ccne2 (110338930): G1/S-specific cyclin-E2 isoform X1 [K06626]
* Ccna2 (110320068): cyclin-A2 [K06627]
* Ccna1 (110320587): cyclin-A1 [K06627]
* Ikbkb (110336182): inhibitor of nuclear factor kappa-B kinase subunit beta isoform X1 [K07209; EC 2.7.11.10]
* Ikbkg (110313464): NF-kappa-B essential modulator isoform X1 [K07210]
* Ikbke (110321718): inhibitor of nuclear factor kappa-B kinase subunit epsilon isoform X1 [K07211; EC 2.7.11.10]
* Kras (110316221): GTPase KRas isoform X1 [K07827]
* Nras (110320340): GTPase NRas [K07828]
* Birc5 (110332414): baculoviral IAP repeat-containing protein 5 [K08731]
* 110316223: cytochrome c [K08738]
* 110317786: cytochrome c [K08738]
* 110332378: cytochrome c-like [K08738]
* Araf (110314283): serine/threonine-protein kinase A-Raf [K08845; EC 2.7.11.1]
* Creb5 (110315994): cyclic AMP-responsive element-binding protein 5 isoform X1 [K09047]
* Creb3l2 (110316152): cyclic AMP-responsive element-binding protein 3-like protein 2 [K09048]
* Creb3l1 (110318364): cyclic AMP-responsive element-binding protein 3-like protein 1 [K09048]
* Creb3l4 (110320678): cyclic AMP-responsive element-binding protein 3-like protein 4 isoform X1 [K09048]
* Creb3l3 (110326077): cyclic AMP-responsive element-binding protein 3-like protein 3 [K09048]
* Creb3 (110338975): cyclic AMP-responsive element-binding protein 3 [K09048]
* Atf6b (110335526): cyclic AMP-dependent transcription factor ATF-6 beta isoform X1 [K09049]
* E2f2 (110323461): transcription factor E2F2 [K09389]
* Irf7 (110333471): interferon regulatory factor 7 isoform X1 [K09447]
* Ddb2 (110319597): DNA damage-binding protein 2 isoform X1 [K10140]
* Tlr2 (110320724): toll-like receptor 2 [K10159]
* Tlr4 (110323586): toll-like receptor 4 [K10160]
* Ddb1 (110332039): DNA damage-binding protein 1 [K10610]
* Jak1 (110322912): tyrosine-protein kinase JAK1 [K11217; EC 2.7.10.2]
* Jak3 (110337003): tyrosine-protein kinase JAK3 [K11218; EC 2.7.10.2]
* Tyk2 (110327406): non-receptor tyrosine-protein kinase TYK2 isoform X1 [K11219; EC 2.7.10.2]
* Stat1 (110321139): signal transducer and activator of transcription 1-alpha/beta [K11220]
* Stat2 (110326622): signal transducer and activator of transcription 2 [K11221]
* Stat4 (110321473): signal transducer and activator of transcription 4 [K11222]
* 110331871: LOW QUALITY PROTEIN: signal transducer and activator of transcription 5A-like [K11223]
* Stat5b (110331105): signal transducer and activator of transcription 5B isoform X1 [K11224]
* Stat6 (110326351): signal transducer and activator of transcription 6 [K11225]
* Ddx3x (110313843): ATP-dependent RNA helicase DDX3X isoform X1 [K11594; EC 5.6.2.7]
* 110322325: putative ATP-dependent RNA helicase Pl10 [K11594; EC 5.6.2.7]
* Egr2 (110326823): E3 SUMO-protein ligase EGR2 isoform X1 [K12496]
* Egr3 (110325677): early growth response protein 3 isoform X1 [K12497]
* Rigi (110338729): probable ATP-dependent RNA helicase DDX58 [K12646; EC 5.6.2.6]
* Ifih1 (110318467): interferon-induced helicase C domain-containing protein 1 isoform X1 [K12647; EC 5.6.2.6]
* Mavs (110318507): mitochondrial antiviral-signaling protein isoform X1 [K12648]
* Tgfb1 (110336543): transforming growth factor beta-1 isoform X1 [K13375]
* Tgfb2 (110321649): transforming growth factor beta-2 isoform X1 [K13376]
* Tgfb3 (110324521): transforming growth factor beta-3 [K13377]
* Slc10a1 (110324849): sodium\/bile acid cotransporter [K14341]
* Vdac3 (110336305): voltage-dependent anion-selective channel protein 3 isoform X1 [K15041]
* 110313584: LOW QUALITY PROTEIN: 14-3-3 protein zeta/delta-like [K16197]
* Ywhab (110318313): 14-3-3 protein beta/alpha [K16197]
* Ywhaq (110324236): LOW QUALITY PROTEIN: 14-3-3 protein theta [K16197]
* Nfatc2 (110319175): nuclear factor of activated T-cells, cytoplasmic 2 isoform X1 [K17332]
* Nfatc3 (110337199): nuclear factor of activated T-cells, cytoplasmic 3 isoform X1 [K17333]
* Nfatc4 (110326013): nuclear factor of activated T-cells, cytoplasmic 4 isoform X1 [K17334]
* E2f1 (110318578): transcription factor E2F1 [K17454]
* Prkcb (110320075): protein kinase [K19662; EC 2.7.11.13]
* Prkcg (110336366): protein kinase [K19663; EC 2.7.11.13]
* Smad3 (110327577): mothers against decapentaplegic homolog 3 [K23605]
